Nrxn1
Organism: Mus musculus (translated from human by orthology)
Evidence: text mining, prediction, high-throughput screens or automatic expansion of pathway diagrams; not curated as such by hand
Identifier: Q9CS84
Protein name: Neurexin-1

Text-mined or predicted regulation:
Phox2a (Paired mesoderm homeobox protein 2A) induces transcription of Nrxn1 [ExTRI; PMID 11578868]
Transcription factors without a cited paper, each regulates transcription of Nrxn1: Ahr, Ar, Arnt, Ascl1, Bmal1, Cdx2, Cebpb, Eomes, Erg, Fos, Gata2, Gtf2b, Hif1a, Irf4, Lef1, Mafb, Maff, Mafk, Mbd2, Meis1, Nanog, Ncoa3, Nme2, Nr3c1, Otx2, Pax8, Pdx1, Pou2f1, Pou4f2, Pou5f1, Prdm1, Sox11, Tead4, Terf1, Tp63, Tp73, Znf750 [ReMap, DoRothEA confidence D]; Cebpa, Egr1, Prdm14, Stat1 [PAZAR, DoRothEA confidence D]; Ctcf, Mitf, Tal1, Tp53 [PAZAR, ReMap, DoRothEA confidence B]; Esrra [ARACNe-GTEx, ReMap, DoRothEA confidence C]; Foxa1 [HOCOMOCO, JASPAR, PAZAR, ReMap, DoRothEA confidence B]; Foxa2, Hoxb13, Onecut1, Spi1 [JASPAR, ReMap, DoRothEA confidence C]; Foxp1 [HOCOMOCO, JASPAR, ReMap, DoRothEA confidence C]; Hnf1b, Six2 [HOCOMOCO, ReMap, DoRothEA confidence C]; Sox2 [ARACNe-GTEx, PAZAR, ReMap, DoRothEA confidence B]